CTP biosynthesis via de novo pathway in Legionella geestiana

Class: Pyrimidine metabolism. Proteins placed by automatic annotation (unreviewed entries).

Sub-pathway: UDP from UMP (UMPK route)
Step 1 of 1: UMP kinase (EC 2.7.4.22). Genes: pyrH (Lgee_1073, A0A0W0TXA9)
  UMP + ATP = UDP + ADP [RHEA:24400]

Sub-pathway: CTP from UDP
Step 2 of 2: CTP synthase (glutamine hydrolyzing) (EC 6.3.4.2). Genes: pyrG (Lgee_1689, A0A0W0TQW1)
  UTP + L-glutamine + ATP + H2O = CTP + L-glutamate + ADP + phosphate + 2 H(+) [RHEA:26426]
  UTP + NH4(+) + ATP = CTP + ADP + phosphate + 2 H(+) [RHEA:16597]
  L-glutamine + H2O = L-glutamate + NH4(+) [RHEA:15889]
